# Small cell lung cancer - Gorilla gorilla gorilla (western lowland gorilla)
KEGG pathway ggo05222
Organism: Gorilla gorilla gorilla (western lowland gorilla) (Eukaryotes > Animals > Mammals > Primates)
Derived from the reference map by orthology, which does not show that the pathway is active here.
Class: Human Diseases > Cancer: specific types

Lung cancer is a leading cause of cancer death among men and women in industrialized countries. Small cell lung carcinoma (SCLC) is a highly aggressive neoplasm, which accounts for approximately 25% of all lung cancer cases. Molecular mechanisms altered in SCLC include induced expression of oncogene, MYC, and loss of tumorsuppressor genes, such as p53, PTEN, RB, and FHIT. The overexpression of MYC proteins in SCLC is largely a result of gene amplification. Such overexpression leads to more rapid proliferation and loss of terminal differentiation. Mutation or deletion of p53 or PTEN can lead to more rapid proliferation and reduced apoptosis. The retinoblastoma gene RB1 encodes a nuclear phosphoprotein that helps to regulate cell-cycle progression. The fragile histidine triad gene FHIT encodes the enzyme diadenosine triphosphate hydrolase, which is thought to have an indirect role in proapoptosis and cell-cycle control.

## Interactions and regulation (reference wiring, genes placed by orthology)
- Retinoate/9-cis-Retinoic acid has lost its interaction with the complex of RXRA/RXRB/RXRG + RARB.
- BCL2 inhibits BAX.
- TP53 has lost its interaction with CDKN1A, GADD45G/GADD45B/GADD45A, BAX, BAK1, DDB2 and POLK.
- CYCS group (CYCS, 101126237 [CYC], 101129170 [CYC], 101146129 [CYC], 101152462 [CYC], 109023149 [CYC], 109025909 [CYC], 109027916 [CYC], 115932158 [CYC], 115933428 [CYC], 129524120 [CYC], 129526136 [CYC], 129526436 [CYC], 129527250 [CYC]) has lost its interaction with CASP9.
- CASP9 has lost its interaction with CASP3.
- APAF1 has lost its interaction with CASP9.
- E2F1/E2F2/E2F3 dissociates from RB1.
- The complex of MAX + MYC induces expression of the complex of CDK4/CDK6 + CCND1/101144860 [CCND1] and CKS2 group (CKS2, CKS1B, 101127646 [CKS1], 109027898 [CKS1], 109028877 [CKS1], 129526772 [CKS1]).
- The complex of MAX + MYC inhibits ZBTB17.
- ZBTB17 induces expression of CDKN2B.
- CDKN2B inhibits the complex of CDK4/CDK6 + CCND1/101144860 [CCND1].
- The complex of CDK4/CDK6 + CCND1/101144860 [CCND1] phosphorylates RB1.
- CKS2 group activates SKP2.
- SKP2 inhibits CDKN1B.
- CDKN1B inhibits the complex of CCNE1/CCNE2 + CDK2.
- The complex of CCNE1/CCNE2 + CDK2 phosphorylates RB1.
- LAMC1 group (LAMC1, LAMB1, LAMA2, LAMA1, FN1, COL4A1, COL4A6, COL4A5, COL4A4, COL4A3, COL4A2, LAMA5, LAMA3, LAMA4, LAMB2, LAMB3, LAMB4, LAMC2, LAMC3) activates the complex of ITGB1 + ITGA2B group (ITGA2B, ITGA2, ITGA3, ITGA6, ITGAV).
- The complex of ITGB1 + ITGA2B group activates PTK2.
- PTK2 activates PIK3CA group (PIK3CA, PIK3CD, PIK3CB, PIK3R3, PIK3R1, PIK3R2).
- PIK3CA group is linked to AKT2/AKT3/AKT1 via Phosphatidylinositol-3,4,5-trisphosphate.
- AKT2/AKT3/AKT1 activates CHUK group (CHUK, IKBKB, IKBKG, 115932121 [IKBKG]) by phosphorylation.
- CHUK group phosphorylates NFKBIA.
- NFKBIA dissociates from NFKB1/RELA.
- NFKB1/RELA induces expression of CCND1/101144860 [CCND1], BIRC3 group (BIRC3, BIRC2, XIAP, BIRC7, 101127012 [XIAP]), BCL2L1, TRAF1 group (TRAF1, TRAF2, TRAF3, TRAF6, TRAF4, TRAF5), PTGS2 and NOS2.
- PTEN/134756931 [PTEN] has lost its interaction with Phosphatidylinositol-3,4,5-trisphosphate.

## Genes
- PIK3CA (101143811): phosphatidylinositol 4,5-bisphosphate 3-kinase catalytic subunit alpha isoform [K00922; EC 2.7.1.153]
- PIK3CD (101146434): phosphatidylinositol 4,5-bisphosphate 3-kinase catalytic subunit delta isoform isoform X1 [K00922; EC 2.7.1.153]
- PIK3CB (101152123): phosphatidylinositol 4,5-bisphosphate 3-kinase catalytic subunit beta isoform [K00922; EC 2.7.1.153]
- PTEN (101147526): phosphatidylinositol 3,4,5-trisphosphate 3-phosphatase and dual-specificity protein phosphatase PTEN isoform X1 [K01110; EC 3.1.3.16, 3.1.3.48, 3.1.3.67]
- 134756931: LOW QUALITY PROTEIN: phosphatidylinositol 3,4,5-trisphosphate 3-phosphatase and dual-specificity protein phosphatase PTEN-like [K01110; EC 3.1.3.16, 3.1.3.48, 3.1.3.67]
- FHIT (101139888): bis(5'-adenosyl)-triphosphatase isoform X1 [K01522; EC 3.6.1.29]
- APAF1 (101135722): apoptotic protease-activating factor 1 isoform X1 [K02084]
- CDK4 (101147065): cyclin-dependent kinase 4 [K02089; EC 2.7.11.22]
- CDK6 (109023121): cyclin-dependent kinase 6 [K02091; EC 2.7.11.22]
- BAX (101152769): apoptosis regulator BAX isoform X3 [K02159]
- BCL2 (101136123): apoptosis regulator Bcl-2 [K02161]
- CASP3 (101126742): caspase-3 isoform X1 [K02187; EC 3.4.22.56]
- CDK2 (101134769): cyclin-dependent kinase 2 [K02206; EC 2.7.11.22]
- 101127646: cyclin-dependent kinase regulatory subunit CKS1 [K02219]
- CKS2 (101129331): cyclin-dependent kinases regulatory subunit 2 [K02219]
- CKS1B (101138640): cyclin-dependent kinases regulatory subunit 1 [K02219]
- 109027898: cyclin-dependent kinase regulatory subunit CKS1 [K02219]
- 109028877: cyclin-dependent kinase regulatory subunit CKS1 [K02219]
- 129526772: cyclin-dependent kinase regulatory subunit CKS1 [K02219]
- NFKB1 (101153465): nuclear factor NF-kappa-B p105 subunit isoform X1 [K02580]
- PIK3R3 (101129336): phosphatidylinositol 3-kinase regulatory subunit gamma isoform X1 [K02649]
- PIK3R1 (101130978): phosphatidylinositol 3-kinase regulatory subunit alpha isoform X2 [K02649]
- PIK3R2 (101135298): phosphatidylinositol 3-kinase regulatory subunit beta [K02649]
- TRAF1 (101126795): TNF receptor-associated factor 1 [K03172]
- TRAF2 (101144745): TNF receptor-associated factor 2 isoform X1 [K03173; EC 2.3.2.27]
- TRAF3 (101136595): TNF receptor-associated factor 3 [K03174]
- TRAF6 (101152087): TNF receptor-associated factor 6 [K03175; EC 2.3.2.27]
- POLK (101137568): DNA polymerase kappa isoform X2 [K03511; EC 2.7.7.7]
- SKP2 (101134461): S-phase kinase-associated protein 2 isoform X1 [K03875]
- MYC (101137026): myc proto-oncogene protein [K04377]
- CASP9 (101130414): caspase-9 isoform X1 [K04399; EC 3.4.22.62]
- GADD45G (101131508): growth arrest and DNA damage-inducible protein GADD45 gamma [K04402]
- GADD45B (101140270): growth arrest and DNA damage-inducible protein GADD45 beta [K04402]
- GADD45A (101146783): growth arrest and DNA damage-inducible protein GADD45 alpha [K04402]
- TP53 (101133524): cellular tumor antigen p53 isoform X3 [K04451]
- MAX (101153449): protein max isoform X1 [K04453]
- AKT2 (101137723): RAC-beta serine/threonine-protein kinase isoform X1 [K04456; EC 2.7.11.1]
- AKT3 (101138019): RAC-gamma serine/threonine-protein kinase [K04456; EC 2.7.11.1]
- AKT1 (129526696): RAC-alpha serine/threonine-protein kinase [K04456; EC 2.7.11.1]
- CHUK (101137405): inhibitor of nuclear factor kappa-B kinase subunit alpha isoform X1 [K04467; EC 2.7.11.10]
- CCND1 (101130447): G1/S-specific cyclin-D1 [K04503]
- 101144860: G1/S-specific cyclin-D1 [K04503]
- BCL2L1 (101142025): bcl-2-like protein 1 isoform X1 [K04570]
- CDKN2B (101146090): cyclin-dependent kinase 4 inhibitor [K04685]
- 101127012: LOW QUALITY PROTEIN: baculoviral IAP repeat-containing protein 8 [K04725, K16061; EC 2.3.2.27]
- XIAP (101133804): E3 ubiquitin-protein ligase XIAP [K04725; EC 2.3.2.27]
- NFKBIA (101128204): NF-kappa-B inhibitor alpha [K04734]
- RELA (101150285): transcription factor p65 [K04735]
- LAMC1 (101132251): laminin subunit gamma-1 [K05635]
- LAMB1 (101134136): laminin subunit beta-1 [K05636]
- LAMA2 (101141143): laminin subunit alpha-2 isoform X1 [K05637]
- LAMA1 (101143230): laminin subunit alpha-1 [K05637]
- FN1 (101138168): fibronectin isoform X2 [K05717]
- ITGB1 (101142683): integrin beta-1 [K05719]
- PTK2 (101128620): focal adhesion kinase 1 isoform X1 [K05725; EC 2.7.10.2]
- COL4A1 (101128311): collagen alpha-1(IV) chain isoform X1 [K06237]
- COL4A6 (101130790): collagen alpha-6(IV) chain [K06237]
- COL4A5 (101133910): collagen alpha-5(IV) chain isoform X2 [K06237]
- COL4A4 (101136942): collagen alpha-4(IV) chain [K06237]
- COL4A3 (101137308): collagen alpha-3(IV) chain [K06237]
- COL4A2 (101149355): collagen alpha-2(IV) chain [K06237]
- LAMA5 (101124609): laminin subunit alpha-5 isoform X1 [K06240]
- LAMA3 (101132916): laminin subunit alpha-3 isoform X4 [K06240]
- LAMA4 (101146642): laminin subunit alpha-4 [K06241]
- LAMB2 (101131073): laminin subunit beta-2 [K06243]
- LAMB3 (101147168): laminin subunit beta-3 [K06244]
- LAMB4 (101134487): laminin subunit beta-4 isoform X1 [K06245]
- LAMC2 (101132608): laminin subunit gamma-2 [K06246]
- LAMC3 (101128153): laminin subunit gamma-3 [K06247]
- ITGA2B (101136113): integrin alpha-IIb [K06476]
- ITGA2 (101127372): integrin alpha-2 isoform X1 [K06481]
- ITGA3 (101147579): integrin alpha-3 isoform X1 [K06482]
- ITGA6 (101146479): integrin alpha-6 isoform X3 [K06485]
- ITGAV (101148851): integrin alpha-V [K06487]
- RB1 (101133237): retinoblastoma-associated protein isoform X1 [K06618]
- E2F3 (101138211): transcription factor E2F3 isoform X3 [K06620]
- CDKN1B (101147653): cyclin-dependent kinase inhibitor 1B [K06624]
- CDKN1A (101126640): cyclin-dependent kinase inhibitor 1 isoform X1 [K06625]
- CCNE1 (101134470): G1/S-specific cyclin-E1 isoform X1 [K06626]
- CCNE2 (101153263): G1/S-specific cyclin-E2 [K06626]
- IKBKB (101141659): inhibitor of nuclear factor kappa-B kinase subunit beta isoform X1 [K07209; EC 2.7.11.10]
- IKBKG (101145841): NF-kappa-B essential modulator isoform X1 [K07210]
- 115932121: NF-kappa-B essential modulator-like [K07210]
- RXRA (101128749): retinoic acid receptor RXR-alpha isoform X2 [K08524]
- RXRB (101143109): retinoic acid receptor RXR-beta isoform X2 [K08525]
- RXRG (101152695): retinoic acid receptor RXR-gamma isoform X2 [K08526]
- RARB (101128055): retinoic acid receptor beta isoform X2 [K08528]
- 101126237: LOW QUALITY PROTEIN: cytochrome c 2-like [K08738]
- 101129170: cytochrome c-like [K08738]
- CYCS (101135431): cytochrome c [K08738]
- 101146129: cytochrome c [K08738]
- 101152462: cytochrome c-like [K08738]
- 109023149: cytochrome c [K08738]
- 109025909: cytochrome c [K08738]
- 109027916: cytochrome c-like [K08738]
- 115932158: cytochrome c-like [K08738]
- 115933428: cytochrome c [K08738]
- 129524120: cytochrome c [K08738]
- 129526136: cytochrome c [K08738]
- 129526436: cytochrome c [K08738]
- 129527250: cytochrome c [K08738]
- E2F2 (129533700): transcription factor E2F2 isoform X1 [K09389]
- TRAF4 (101142858): TNF receptor-associated factor 4 [K09848]
- TRAF5 (101130440): TNF receptor-associated factor 5 [K09849]
- DDB2 (101128036): DNA damage-binding protein 2 isoform X1 [K10140]
- ZBTB17 (101133569): zinc finger and BTB domain-containing protein 17 isoform X2 [K10500]
- PTGS2 (101146681): prostaglandin G/H synthase 2 [K11987; EC 1.14.99.1]
- NOS2 (101134923): nitric oxide synthase, inducible [K13241; EC 1.14.13.39]
- BAK1 (101154455): bcl-2 homologous antagonist/killer isoform X2 [K14021]
- BIRC3 (101126938): baculoviral IAP repeat-containing protein 3 isoform X1 [K16060]
- BIRC2 (101127675): baculoviral IAP repeat-containing protein 2 isoform X1 [K16060]
- BIRC7 (101134711): baculoviral IAP repeat-containing protein 7 [K16061]
- E2F1 (101137595): transcription factor E2F1 [K17454]
